One subsystem of EMBL GEMs Caulobacter henricii CF287, a genome-scale metabolic model of Caulobacter henricii CF287: 78 reactions and 57 genes.
The model file names no subsystems; reactions are grouped by the subsystem or pathway that their identifiers have in BiGG, VMH, KEGG or MetaCyc, so a group may be only a fragment of its pathway.

- Adenosine + H+ + H2O -> Inosine + Ammonium in the cytosol. Adenosine deaminase (EC 3.5.4.4), encoded by WP_035072132.1 or WP_035073385.1.
- H2O + Inosine -> Hypoxanthine + D-Ribose in the cytosol. Inosine hydrolase (EC 3.2.2.8), encoded by WP_035074857.1 or WP_035078713.1.
- H2O + Hypoxanthine + Nicotinamide adenine dinucleotide -> H+ + Nicotinamide adenine dinucleotide - reduced + Xanthine in the cytosol. Hypoxanthine dehydrogenase (EC 1.17.1.4), encoded by WP_035081329.1 or WP_035081338.1 or WP_035081353.1 or (WP_035078718.1 and WP_035078720.1).
- H2O + Nicotinamide adenine dinucleotide + Xanthine -> H+ + Nicotinamide adenine dinucleotide - reduced + Urate in the cytosol. Xanthine dehydrogenase (EC 1.17.1.4), encoded by WP_035081329.1 or WP_035081338.1 or WP_035081353.1 or (WP_035078718.1 and WP_035078720.1).
- 5-Phospho-alpha-D-ribose 1-diphosphate + Xanthine -> Diphosphate + Xanthosine 5'-phosphate in the cytosol. Xanthine phosphoribosyltransferase (EC 2.4.2.8), encoded by WP_035070571.1.
- Hypoxanthine + 5-Phospho-alpha-D-ribose 1-diphosphate -> IMP + Diphosphate in the cytosol. Hypoxanthine phosphoribosyltransferase (Hypoxanthine) (EC 2.4.2.8), encoded by WP_035070571.1.
- Deoxyinosine + Phosphate <-> 2-Deoxy-D-ribose 1-phosphate + Hypoxanthine in the cytosol. Purine-nucleoside phosphorylase (Deoxyinosine) (EC 2.4.2.4), no gene assigned.
- Deoxyuridine + Phosphate <-> 2-Deoxy-D-ribose 1-phosphate + Uracil in the cytosol. Deoxyuridine phosphorylase (EC 2.4.2.4), no gene assigned.
- H+ + Nicotinamide adenine dinucleotide - reduced + O2 + Uracil -> Nicotinamide adenine dinucleotide + Ureidoacrylate peracid in the cytosol. Pyrimidine oxygenase, no gene assigned.
- H2O + Ureidoacrylate peracid -> Carbamate + H+ + Peroxyaminoacrylate in the cytosol. Peroxyureidoacrylate hydrolase (EC 3.5.1.110), encoded by WP_099052268.1.
- Carbamate + 2 H+ -> CO2 + Ammonium in the cytosol. Carbamate deaminase (EC 4.2.1.104), spontaneous (no gene).
- Nicotinamide adenine dinucleotide - reduced + Peroxyaminoacrylate -> 3-Aminoacrylate + H2O + Nicotinamide adenine dinucleotide in the cytosol. Peroxyaminoacrylate reductase, encoded by WP_035072535.1.
- 3-Aminoacrylate + H+ + H2O -> Malonate semialdehyde + Ammonium in the cytosol. 3-aminoacrylate hydrolase (EC 3.5.1.-), encoded by WP_035072534.1.
- 5-Phospho-alpha-D-ribose 1-diphosphate + Uracil -> Diphosphate + UMP in the cytosol. Uracil phosphoribosyltransferase (EC 2.4.2.9), encoded by WP_035070493.1.
- H2O + UMP -> Phosphate + Uridine in the cytosol. 5'-nucleotidase (UMP) (EC 3.1.3.5), encoded by WP_035073362.1 or WP_035076636.1.
- ATP + UMP <-> ADP + UDP in the cytosol. UMP kinase (EC 2.7.4.4), encoded by WP_035074875.1 or WP_035080287.1.
- AMP + ATP <-> 2 ADP in the cytosol. Adenylate kinase (EC 2.7.4.3), encoded by WP_035080006.1.
- AMP + GTP <-> ADP + GDP in the cytosol. Adentylate kinase (GTP) (EC 2.7.4.4), encoded by WP_035080006.1.
- ATP -> CAMP + Diphosphate in the cytosol. Adenylate cyclase (EC 4.6.1.1), no gene assigned.
- CAMP + H2O -> AMP + H+ in the cytosol. 3',5'-cyclic-nucleotide phosphodiesterase (EC 3.1.4.53), encoded by WP_035072391.1 or WP_081943207.1.
- Adenosine + ATP -> ADP + AMP + H+ in the cytosol. Adenosine kinase (EC 2.7.1.74), encoded by WP_035080006.1 or WP_035081146.1.
- ADPribose + H2O -> AMP + 2 H+ + Alpha-D-Ribose 5-phosphate in the cytosol. ADPribose diphosphatase (EC 3.6.1.13), encoded by WP_035076804.1 or WP_035077706.1.
- AMP + H2O -> Adenine + Alpha-D-Ribose 5-phosphate in the cytosol. AMP nucleosidase (EC 3.2.2.4), encoded by WP_035079507.1.
- Adenine + 5-Phospho-alpha-D-ribose 1-diphosphate -> AMP + Diphosphate in the cytosol. Adenine phosphoribosyltransferase (EC 2.4.2.8), encoded by WP_035070571.1.
- 2 ATP + H+ -> P1,P4-Bis(5'-adenosyl) tetraphosphate + Diphosphate in the cytosol. Ap4A synthetase (EC 2.7.7), encoded by WP_035071580.1.
- P1,P4-Bis(5'-adenosyl) tetraphosphate + H2O -> 2 ADP + 2 H+ in the cytosol. Ap4A hydrolase (EC 3.6.1.41), encoded by WP_035080436.1.
- ATP + H+ + H2O -> ITP + Ammonium in the cytosol. ATP amine hydrolysis (spontaneous) (EC 3.5.4.18), spontaneous (no gene).
- AMP + ITP <-> ADP + IDP in the cytosol. Adentylate kinase (ITP), encoded by WP_035080006.1.
- H2O + ITP -> H+ + IDP + Phosphate in the cytosol. Nucleoside-triphosphatase (ITP) (EC 3.6.1.5), encoded by WP_051964585.1.
- H2O + ITP -> H+ + IMP + Diphosphate in the cytosol. Nucleoside triphosphate pyrophosphorylase (itp) (EC 3.6.1.8), encoded by WP_035077976.1.
- Cytosine + H+ + H2O -> Ammonium + Uracil in the cytosol. Cytosine deaminase (EC 3.5.4.1), encoded by WP_035080734.1.
- ATP + CMP <-> ADP + CDP in the cytosol. Cytidylate kinase (CMP) (EC 2.7.4.25), encoded by WP_035080287.1.
- ATP + CDP <-> ADP + CTP in the cytosol. Nucleoside-diphosphate kinase (ATP:CDP) (EC 2.7.4.6), encoded by WP_035076992.1.
- CTP + H2O -> CDP + H+ + Phosphate in the cytosol. Nucleoside-triphosphatase (CTP) (EC 3.6.1.5), encoded by WP_051964585.1.
- CDP + Reduced thioredoxin -> DCDP + H2O + Oxidized thioredoxin in the cytosol. Ribonucleoside-diphosphate reductase (CDP) (EC 1.17.4.1), encoded by WP_018061274.1 or WP_035081418.1 or (WP_035079492.1 and WP_099052387.1).
- ATP + DCMP <-> ADP + DCDP in the cytosol. Cytidylate kinase (dCMP) (EC 2.7.4.25), encoded by WP_035080287.1.
- ATP + DCDP <-> ADP + DCTP in the cytosol. Nucleoside-diphosphate kinase (ATP:dCDP) (EC 2.7.4.6), encoded by WP_035076992.1.
- DCTP + H2O -> DCMP + H+ + Diphosphate in the cytosol. Nucleoside triphosphate pyrophosphorylase (dctp) (EC 3.6.1.65), encoded by WP_035072577.1 or WP_035080612.1 or WP_081942586.1.
- CTP + H2O -> CMP + H+ + Diphosphate in the cytosol. Nucleoside triphosphate pyrophosphorylase (ctp) (EC 3.6.1.8), encoded by WP_035072577.1 or WP_035080612.1 or WP_081942586.1.
- Deoxyadenosine + H+ + H2O -> Deoxyinosine + Ammonium in the cytosol. Deoxyadenosine deaminase (EC 3.5.4.4), encoded by WP_035072132.1 or WP_035073385.1.
- Deoxycytidine + H+ + H2O -> Deoxyuridine + Ammonium in the cytosol. Deoxycytidine deaminase (EC 3.5.4.5), encoded by WP_099052259.1.
- ATP + Deoxyuridine -> ADP + DUMP + H+ in the cytosol. Deoxyuridine kinase (ATP:Deoxyuridine) (EC 2.7.1.21), no gene assigned.
- DUMP + H2O -> Deoxyuridine + Phosphate in the cytosol. 5'-nucleotidase (dUMP) (EC 3.1.3.89), encoded by WP_035073362.1.
- DUMP + 5,10-Methylenetetrahydrofolate -> 7,8-Dihydrofolate + DTMP in the cytosol. Thymidylate synthase (EC 2.1.1.45), encoded by WP_035070882.1.
- ATP + DTMP <-> ADP + DTDP in the cytosol. DTMP kinase (EC 2.7.4.9), encoded by WP_035076602.1.
- ATP + DTDP <-> ADP + DTTP in the cytosol. Nucleoside-diphosphate kinase (ATP:dTDP) (EC 2.7.4.6), encoded by WP_035076992.1.
- DTTP + H2O -> DTMP + H+ + Diphosphate in the cytosol. Nucleoside triphosphate pyrophosphorylase (dttp) (EC 3.6.1.19), encoded by WP_081942586.1.
- DTMP + H2O -> Phosphate + Thymidine in the cytosol. 5'-nucleotidase (dTMP) (EC 3.1.3.89), encoded by WP_035073362.1.
- ATP + Thymidine -> ADP + DTMP + H+ in the cytosol. Thymidine kinase (ATP:thymidine) (EC 2.7.1.21), no gene assigned.
- 2 GTP -> 2 Diphosphate + Cyclic diguanosine monophosphate in the cytosol. Diguanylate cyclase, encoded by WP_035072242.1 or WP_035073351.1 or WP_035073693.1 or WP_035074399.1 or WP_035078580.1 or WP_035081563.1 or WP_051963604.1 or WP_081942324.1 or WP_081943306.1.
- GTP + H+ + H2O -> Ammonium + XTP in the cytosol. GTP amine hydrolysis (spontaneous), spontaneous (no gene).
- H2O + XTP -> H+ + Diphosphate + Xanthosine 5'-phosphate in the cytosol. Nucleoside triphosphate pyrophosphorylase (xtp) (EC 3.6.1.66), encoded by WP_035077976.1.
- Guanine + H+ + H2O -> Ammonium + Xanthine in the cytosol. Guanine deaminase (EC 3.5.4.3), encoded by WP_035078714.1.
- Guanine + 5-Phospho-alpha-D-ribose 1-diphosphate -> GMP + Diphosphate in the cytosol. Guanine phosphoribosyltransferase (EC 2.4.2.8), encoded by WP_035070571.1.
- ATP + GMP <-> ADP + GDP in the cytosol. Guanylate kinase (GMP:ATP) (EC 2.7.4.8), encoded by WP_035077014.1.
- H2O + 5-Phosphoguanylyl(3->5)guanosine -> 2 GMP + H+ in the cytosol. Linear diguanylate phosphodiesterase, no gene assigned.
- ATP + GDP <-> ADP + GTP in the cytosol. Nucleoside-diphosphate kinase (ATP:GDP) (EC 2.7.4.6), encoded by WP_035076992.1.
- ATP + UDP <-> ADP + UTP in the cytosol. Nucleoside-diphosphate kinase (ATP:UDP) (EC 2.7.4.6), encoded by WP_035076992.1.
- H2O + UTP -> H+ + Diphosphate + UMP in the cytosol. Nucleoside triphosphate pyrophosphorylase (utp) (EC 3.6.1.8), encoded by WP_081942586.1.
- ATP + H+ + Nicotinate D-ribonucleotide <-> Deamino-NAD+ + Diphosphate in the cytosol. Nicotinate-nucleotide adenylyltransferase (EC 2.7.7.18), encoded by WP_035073791.1 or WP_035078108.1.
- CMP + H2O -> Cytidine + Phosphate in the cytosol. 5'-nucleotidase (CMP) (EC 3.1.3.91), encoded by WP_035076636.1.
- Cytidine + H+ + H2O -> Ammonium + Uridine in the cytosol. Cytidine deaminase (EC 3.5.4.5), encoded by WP_099052259.1.
- GTP + H2O -> GDP + H+ + Phosphate in the cytosol. Nucleoside-triphosphatase (GTP) (EC 3.6.5.6), encoded by WP_051964585.1.
- GTP + H2O -> GMP + H+ + Diphosphate in the cytosol. Nucleoside triphosphate pyrophosphorylase (gtp) (EC 3.6.1.8), encoded by WP_081942586.1.
- ATP + H2O -> AMP + H+ + Diphosphate in the cytosol. Nucleoside triphosphate pyrophosphorylase (atp) (EC 3.6.1.8), encoded by WP_081942586.1.
- ADP + Reduced thioredoxin -> DADP + H2O + Oxidized thioredoxin in the cytosol. Ribonucleoside-diphosphate reductase (ADP) (EC 1.17.4.1), encoded by WP_018061274.1 or WP_035081418.1 or (WP_035079492.1 and WP_099052387.1).
- ATP + DAMP <-> ADP + DADP in the cytosol. Deoxyadenylate kinase (EC 2.7.4.3), encoded by WP_035080006.1 or WP_099052251.1.
- ATP + DADP <-> ADP + DATP in the cytosol. Nucleoside-diphosphate kinase (ATP:dADP) (EC 2.7.4.6), encoded by WP_035076992.1.
- DATP + H2O -> DAMP + H+ + Diphosphate in the cytosol. Nucleoside triphosphate pyrophosphorylase (datp) (EC 3.6.1.19), encoded by WP_081942586.1.
- GDP + Reduced thioredoxin -> DGDP + H2O + Oxidized thioredoxin in the cytosol. Ribonucleoside-diphosphate reductase (GDP) (EC 1.17.4.1), encoded by WP_018061274.1 or WP_035081418.1 or (WP_035079492.1 and WP_099052387.1).
- ATP + DGMP <-> ADP + DGDP in the cytosol. Deoxyguanylate kinase (dGMP:ATP) (EC 2.7.4.8), encoded by WP_035077014.1.
- ATP + DGDP <-> ADP + DGTP in the cytosol. Nucleoside-diphosphate kinase (ATP:dGDP) (EC 2.7.4.6), encoded by WP_035076992.1.
- DGTP + H2O -> DGMP + H+ + Diphosphate in the cytosol. Nucleoside triphosphate pyrophosphorylase (dgtp) (EC 3.6.1.19), encoded by WP_081942586.1.
- DGTP + H2O -> Deoxyguanosine + Inorganic triphosphate in the cytosol. Nucleoside triphosphate tripolyhydrolase (EC 3.1.5.1), encoded by WP_035078463.1.
- Reduced thioredoxin + UDP -> DUDP + H2O + Oxidized thioredoxin in the cytosol. Ribonucleoside-diphosphate reductase (UDP) (EC 1.17.4.1), encoded by WP_018061274.1 or WP_035081418.1 or (WP_035079492.1 and WP_099052387.1).
- ATP + DUDP <-> ADP + DUTP in the cytosol. Nucleoside-diphosphate kinase (ATP:dUDP) (EC 2.7.4.6), encoded by WP_035076992.1.
- DUTP + H2O -> DUMP + H+ + Diphosphate in the cytosol. DUTP diphosphatase (EC 3.6.1.23), encoded by WP_035081192.1.
- H2O + Xanthosine -> D-Ribose + Xanthine in the cytosol. Xanthosine hydrolase (EC 3.2.2.1), encoded by WP_035074857.1 or WP_035078713.1.

Subsystem: Nucleotide Salvage Pathway